Organism: Solanum tuberosum
Source: MapMan bin assignment (Mercator4 v7, UniTato)

Genes assigned to this bin (1):
- Soltu.DM.11G004910

MapMan bin: RNA biosynthesis > DNA-dependent RNA polymerase complexes > RNA polymerase III complex > component *(NRPC4)
Identifier: 14.1.3.4
Parent bin: RNA biosynthesis > DNA-dependent RNA polymerase complexes > RNA polymerase III complex
